Spermidine biosynthesis in Jhaorihella thermophila

Class: Amine and polyamine biosynthesis. Proteins placed by automatic annotation (unreviewed entries).

Sub-pathway: spermidine from putrescine
Step 1 of 1: spermidine synthase (EC 2.5.1.16). Genes: speE (SAMN05421751_11641, A0A1H5YAW6)
  S-adenosyl 3-(methylsulfanyl)propylamine + putrescine = S-methyl-5'-thioadenosine + spermidine + H(+) [RHEA:12721]
